Homologous recombination - Planococcus dechangensis
KEGG pathway pdec03440
Organism: Planococcus dechangensis (Prokaryotes > Bacteria > Bacilli > Planococcus)
Derived from the reference map by orthology, which does not show that the pathway is active here.
Class: Genetic Information Processing > Replication and repair

Homologous recombination (HR) is essential for the accurate repair of DNA double-strand breaks (DSBs), potentially lethal lesions. HR takes place in the late S-G2 phase of the cell cycle and involves the generation of a single-stranded region of DNA, followed by strand invasion, formation of a Holliday junction, DNA synthesis using the intact strand as a template, branch migration and resolution. It is investigated that RecA/Rad51 family proteins play a central role. The breast cancer susceptibility protein Brca2 and the RecQ helicase BLM (Bloom syndrome mutated) are tumor suppressors that maintain genome integrity, at least in part, through HR.

Genes:
- recJ (H1Q58_07135): single-stranded-DNA-specific exonuclease RecJ [K07462; EC 3.1.-.-]
- ssb (H1Q58_13055): single-stranded DNA-binding protein [K03111]
- ssb (H1Q58_16190): single-stranded DNA-binding protein [K03111]
- recF (H1Q58_00020): DNA replication/repair protein RecF [K03629]
- recO (H1Q58_07440): DNA repair protein RecO [K03584]
- recR (H1Q58_00130): recombination protein RecR [K06187]
- recA (H1Q58_09785): recombinase RecA [K03553]
- polA (H1Q58_06635): DNA polymerase I [K02335; EC 2.7.7.7]
- ruvA (H1Q58_07095): Holliday junction branch migration protein RuvA [K03550]
- ruvB (H1Q58_07100): Holliday junction branch migration DNA helicase RuvB [K03551; EC 5.6.2.4]
- recG (H1Q58_10115): ATP-dependent DNA helicase RecG [K03655; EC 5.6.2.4]
- H1Q58_07210: ATP-dependent RecD-like DNA helicase [K03581; EC 3.1.11.5]
- dnaE (H1Q58_06555): DNA polymerase III subunit alpha [K02337; EC 2.7.7.7]
- H1Q58_09925: PolC-type DNA polymerase III [K03763; EC 2.7.7.7]
- dnaN (H1Q58_00010): DNA polymerase III subunit beta [K02338; EC 2.7.7.7]
- dnaX (H1Q58_00120): DNA polymerase III subunit gamma/tau [K02343; EC 2.7.7.7]
- holA (H1Q58_07335): DNA polymerase III subunit delta [K02340; EC 2.7.7.7]
- holB (H1Q58_00175): DNA polymerase III subunit delta' [K02341; EC 2.7.7.7]
- H1Q58_11170: 3'-5' exonuclease [K02342; EC 2.7.7.7]
- priA (H1Q58_10185): primosomal protein N' [K04066; EC 5.6.2.4]
